Path2Models BMID000000140230: Betalain biosynthesis
Organism: Candida dubliniensis (strain CD36 / ATCC MYA-646 / CBS 7987 / NCPF 3949 / NRRL Y-17841)
1 reaction and 1 gene.
The model assigns no subsystems; reactions are grouped by the KEGG pathway of their KEGG reaction, so a group may be only a fragment of its pathway. Arrows are two-way because the pipeline did not curate directions.

1. S-Adenosyl-L-methionine:catechol O-methyltransferase, EC 2.1.1.6
   H(+) + S-adenosyl-L-homocysteine + 3-methoxytyramine <-> S-adenosyl-L-methionine + dopamine  (intracellular)
   Genes: CMT1 [CD36_73940]